Adenosylcobalamin biosynthesis in Marinospirillum alkaliphilum DSM 21637

Class: Cofactor biosynthesis. Proteins placed by automatic annotation (unreviewed entries).

Sub-pathway: adenosylcobalamin from cob(II)yrinate a,c-diamide
Step 2 of 7: corrinoid adenosyltransferase (EC 2.5.1.17). Genes: SAMN02745752_01875 (A0A1K1XJH4)
  2 cob(II)alamin + reduced [electron-transfer flavoprotein] + 2 ATP = 2 adenosylcob(III)alamin + 2 triphosphate + oxidized [electron-transfer flavoprotein] + 3 H(+) [RHEA:28671]
  2 cob(II)yrinate a,c diamide + reduced [electron-transfer flavoprotein] + 2 ATP = 2 adenosylcob(III)yrinate a,c-diamide + 2 triphosphate + oxidized [electron-transfer flavoprotein] + 3 H(+) [RHEA:11528]
Step 5 of 7: adenosylcobinamide-phosphate guanylyltransferase (EC 2.7.7.62); adenosylcobinamide kinase (EC 2.7.1.156). Genes: SAMN02745752_01879 (A0A1K1XJQ6)
  adenosylcob(III)inamide phosphate + GTP + H(+) = adenosylcob(III)inamide-GDP + diphosphate [RHEA:22712]
  adenosylcob(III)inamide + GTP = adenosylcob(III)inamide phosphate + GDP + H(+) [RHEA:15765]
  adenosylcob(III)inamide + ATP = adenosylcob(III)inamide phosphate + ADP + H(+) [RHEA:15769]
Step 7 of 7: adenosylcobinamide-GDP ribazoletransferase (EC 2.7.8.26). Genes: cobS (SAMN02745752_01868, A0A1K1XJC4)
  alpha-ribazole 5'-phosphate + adenosylcob(III)inamide-GDP = adenosylcob(III)alamin 5'-phosphate + GMP + H(+) [RHEA:23560]
  alpha-ribazole + adenosylcob(III)inamide-GDP = adenosylcob(III)alamin + GMP + H(+) [RHEA:16049]

Sub-pathway: precorrin-2 from uroporphyrinogen III
Step 1 of 1: uroporphyrinogen-III C-methyltransferase (EC 2.1.1.107); precorrin-2 dehydrogenase (EC 1.3.1.76); sirohydrochlorin ferrochelatase (EC 4.99.1.4). Genes: cysG (SAMN02745752_02409, A0A1K1YWZ8)
  uroporphyrinogen III + 2 S-adenosyl-L-methionine = precorrin-2 + 2 S-adenosyl-L-homocysteine + H(+) [RHEA:32459]
  precorrin-2 + NAD(+) = sirohydrochlorin + NADH + 2 H(+) [RHEA:15613]
  siroheme + 2 H(+) = sirohydrochlorin + Fe(2+) [RHEA:24360]

Not placed at a step:
Member: threonine-phosphate decarboxylase (EC 4.1.1.81). Genes: SAMN02745752_01877 (A0A1K1XKG1)
  O-phospho-L-threonine + H(+) = (R)-1-aminopropan-2-yl phosphate + CO2 [RHEA:11492]
Other members. Genes: cobQ (SAMN02745752_01878, A0A1K1XJN2), cobD (SAMN02745752_01876, A0A1K1XJU6)
